Organism: Ramularia collo-cygni. Proteins placed by automatic annotation (unreviewed entries).

Sub-pathway: (4-hydroxyphenyl)pyruvate from prephenate (NADP(+) route)
Step 1 of 1: prephenate dehydrogenase (NADP(+)) (EC 1.3.1.13). Genes: RCC_01705 (A0A2D3UPK1)
  prephenate + NADP(+) = 3-(4-hydroxyphenyl)pyruvate + CO2 + NADPH [RHEA:21640]

Pathway: L-tyrosine biosynthesis (amino-acid biosynthesis) in Ramularia collo-cygni.
